Gut microbiome atlas model msp_0009: Reactions with no subsystem (part 1 of 3)
Organism: [Clostridium] bolteae (metagenomic species pangenome msp_0009)
558 reactions.

reaction | equation | compartment | EC | gene rule | PMID
Raffinose:raffinose alpha-D-galactosyltransferase | 2 Melitose <-> Sucrose + 1F-alpha-D-Galactosylraffinose | cytosol | 2.4.1.166 | - | -
NADH:hydrogen-peroxide oxidoreductase | NADH + H2O2 + H+ -> 2 H2O + NAD | cytosol | 1.11.1.1 | - | -
CoA:NAD+ oxidoreductase | NADH + H+ + CoA-disulfide -> NAD + 2 CoA | cytosol | 1.8.1.14 | - | -
Triphosphate phosphohydrolase | Phosphate + PPi -> H2O + Triphosphate | cytosol | 3.6.1.25, 3.6.1.1 | - | -
ATP:polyphosphate phosphotransferase | ADP + H+ + Triphosphate -> ATP + PPi | cytosol | 2.7.4.1 | - | -
adenylate kinase (Inorganic triphosphate) | AMP + H+ + Triphosphate <-> ADP + PPi | cytosol | 2.7.4.3 | - | -
S-Adenosyl-L-homocysteine aminohydrolase | NH3 + S-Inosyl-L-homocysteine -> H2O + S-Adenosyl-homocysteine + H+ | cytosol | 3.5.4.28 | - | -
S-Adenosyl-L-methionine:uroporphyrin-III C-methyltransferase | 2 S-Adenosyl-L-methionine + 2 H+ + Uroporphyrin III <-> 2 S-Adenosyl-homocysteine + Sirohydrochlorin | cytosol | 2.1.1.107 | - | -
S-adenosyl-L-methionine:cobalt-factor-II C20-methyltransferase | S-Adenosyl-L-methionine + Cobalt-precorrin 2 <-> S-Adenosyl-homocysteine + H+ + Cobalt-precorrin 3 | cytosol | 2.1.1.151 | - | -
precorrin-6Y C5,15-methyltransferase (decarboxylating) | 2 S-Adenosyl-L-methionine + Cobalt-precorrin 6B <-> CO2 + 2 S-Adenosyl-homocysteine + H+ + Cobalt-precorrin 8 | cytosol | 2.1.1.132 | - | -
uroporphyrinogen methyltransferase | 2 S-Adenosyl-L-methionine + UroporphyrinogenIII <-> 2 S-Adenosyl-homocysteine + 4 H+ + Sirohydrochlorin | cytosol | 2.1.1.107 | - | -
sirohydrochlorin ferrochelatase | Fe2+ + Sirohydrochlorin <-> 2 H+ + Siroheme | cytosol | - | - | -
Biomass_Bacteria | 54.613 H2O + 59.98 ATP + 0.001787 NAD + 4.5e-05 NADH + 0.000335 NADPH + 0.000112 NADP + 0.000168 CoA + 0.01128 NH3 + 0.000223 FAD + 0.000223 Pyridoxal phosphate + 0.000223 S-Adenosyl-L-methionine + 0.000279 Acetyl-CoA + 0.2557 L-Glutamate + 0.000223 Heme + 0.003008 Mn2+ + 0.5953 Glycine + 0.003008 Zn2+ + 0.4991 L-Alanine + 0.2091 GTP + 0.3334 L-Lysine + 0.2342 L-Aspartate + 0.000223 GSH + 0.00376 Sulfate + 0.2874 L-Arginine + 0.1298 CTP + 0.2557 L-Glutamine + 0.2097 L-Serine + 0.000223 TPP + 0.003008 Cu2+ + 0.1493 L-Methionine + 0.1401 UTP + 0.004512 Ca2+ + 0.05523 L-Tryptophan + 0.18 L-Phenylalanine + 0.134 L-Tyrosine + 3.1e-05 Malonyl-CoA + 9.8e-05 Succinyl-CoA + 0.08899 L-Cysteine + 0.000223 Tetrahydrofolate + 0.004512 Cl- + 0.4378 L-Leucine + 0.02481 dATP + 0.03327 Putrescine + 0.0921 L-Histidine + 0.000223 5-10-Methylenetetrahydrofolate + 0.2148 L-Proline + 0.2342 L-Asparagine + 0.003008 Co2+ + 0.4119 L-Valine + 0.2465 L-Threonine + 0.000223 10-Formyltetrahydrofolate + 0.000223 Chorismate + 0.000223 Riboflavin + 0.02561 dGTP + 0.007519 Mg + 0.006744 Spermidine + 0.2823 L-Isoleucine + 0.000223 5-Methyltetrahydrofolate + 0.02561 dCTP + 0.02481 TTP + 0.000223 Siroheme + 5.5e-05 Bactoprenyl diphosphate + 0.006767 Fe2+ + 0.006767 fe3 + 0.001345 two linked disacharide tripeptide murein units (uncrosslinked, middle of chain) + 0.000605 two disacharide linked murein units, tripeptide crosslinked tetrapeptide (A2pm->D-ala) (middle of chain) + 0.005381 two linked disacharide tetrapeptide murein units (uncrosslinked, middle of chain) + 0.005448 two disacharide linked murein units, tetrapeptide corsslinked tetrapeptide (A2pm->D-ala) (middle of chain) + 0.000673 three disacharide linked murein units (tetrapeptide crosslinked tetrapeptide (A2pm->D-ala) & tetrapeptide corsslinked tetrapeptide (A2pm->D-ala)) (middle of chain) -> 59.81 ADP + 58.8062 Phosphate + 0.7498 PPi + 59.81 H+ + Biomass | cytosol | - | - | -
2,3-Diaminopropionate ammonia-lyase | H2O + H+ + 2,3-Diaminopropionate -> 2 NH3 + Pyruvate | cytosol | 4.3.1.15 | - | -
Cystathionine L-homocysteine-lyase (deaminating) | H2O + Cystathionine <-> NH3 + Pyruvate + Homocysteine | cytosol | 4.4.1.8 | - | -
pyruvate:[dihydrolipoyllysine-residue | Pyruvate + H+ + Lipoamide -> CO2 + S-Acetyldihydrolipoamide | cytosol | 1.2.4.1 | - | -
2-Acetolactate pyruvate-lyase (carboxylating) | TPP + ALCTT <-> Pyruvate + 2-Hydroxyethyl-ThPP | cytosol | 2.2.1.6 | - | -
rxn05938 | CoA + Pyruvate + Oxidizedferredoxin -> CO2 + Acetyl-CoA + H+ + Reducedferredoxin | cytosol | 1.2.7.1 | - | -
Acetyl-CoA:citrate CoA-transferase | Acetyl-CoA + Citrate <-> Acetate + (3S)-Citryl-CoA | cytosol | 2.8.3.10 | - | -
(E)-Glutaconate CoA-transferase | Acetyl-CoA + Glutaconic acid <-> Acetate + Glutaconyl-1-CoA | cytosol | 2.8.3.12 | - | -
O-Acetylhomoserine succinate-lyase (adding cysteine) | Selenocysteine + O-Acetylhomoserine <-> Acetate + H+ + Selenocystathionine | cytosol | 2.5.1.48 | - | -
Acetate:citrate-(pro-3S)-lyase(thiol-form) ligase (AMP-forming) | ATP + Acetate + H+ + Citrate (pro-3S)-lyase (thiol form) <-> PPi + AMP + Citrate (pro-3S)-lyase (acetyl form) | cytosol | 6.2.1.22 | - | -
Selenocystathionine Lysteine-lyase (deaminating) | H2O + Selenocystathionine <-> NH3 + 2-Oxobutyrate + Selenocysteine | cytosol | 4.4.1.1 | - | -
(S)-2-Aceto-2-hydroxybutanoate pyruvate-lyase (carboxylating) | 2-Oxobutyrate + 2-Hydroxyethyl-ThPP -> TPP + 2-Aceto-2-hydroxybutanoate | cytosol | 2.2.1.6 | - | -
D-xylulose-5-phosphate:thiamin diphosphate | TPP + D-Xylulose5-phosphate <-> Glyceraldehyde3-phosphate + 2-(1,2-Dihydroxyethyl)-TPP | cytosol | 2.2.1.1, 2.2.1.3 | - | -
D-Sedoheptulose-7-phosphate:thiamin diphosphate | TPP + Sedoheptulose7-phosphate <-> ribose-5-phosphate + 2-(1,2-Dihydroxyethyl)-TPP | cytosol | 2.2.1.1 | - | -
2-oxobutanoate:ferredoxin 2-oxidoreductase (CoA-propionylating) | CoA + 2-Oxobutyrate + Oxidizedferredoxin <-> CO2 + H+ + Propionyl-CoA + Reducedferredoxin | cytosol | 1.2.7.1, 1.2.7.2 | - | -
L-Glutamate:ferredoxin oxidoreductase (transaminating) | 2 L-Glutamate + Oxidizedferredoxin <-> 2-Oxoglutarate + L-Glutamine + 2 H+ + Reducedferredoxin | cytosol | 1.4.7.1 | - | -
dTDP-4-acetamido-4,6-dideoxy-D-glucose:2-oxoglutarate | CoA + 2-Oxoglutarate + H+ + dTDP-4-acetamido-4,6-dideoxy-D-glucose <-> Acetyl-CoA + L-Glutamate + dTDP-4-oxo-6-deoxy-D-glucose | cytosol | 2.6.1.33 | - | -
Acetyl-CoA:maltose O-acetyltransferase | Acetyl-CoA + Maltose -> CoA + Acetyl-maltose | cytosol | 2.3.1.79 | - | -
Acetyl-CoA:kanamycin-B N6'-acetyltransferase | Acetyl-CoA + Bekanamycin -> CoA + H+ + N6'-Acetylkanamycin-B | cytosol | 2.3.1.82 | - | -
Acetyl-CoA:chloramphenicol O3-acetyltransferase | Acetyl-CoA + Chloramphenicol -> CoA + Chloramphenicol 3-acetate | cytosol | 2.3.1.28 | - | -
Acyl-CoA:beta-D-galactoside 6-acetyltransferase | Acetyl-CoA + beta-D-Galactoside -> CoA + 6-Acetyl-beta-D-galactoside | cytosol | 2.3.1.18 | - | -
Acetyl-CoA:carbon-dioxide ligase (ADP-forming) | Acetyl-CoA + Carboxybiotin-carboxyl-carrier protein -> Malonyl-CoA + Holo-[carboxylase] | cytosol | 6.4.1.2 | - | -
biotin-carboxyl-carrier-protein:carbon-dioxide ligase (ADP-forming) | ATP + H2CO3 + Holo-[carboxylase] <-> ADP + Phosphate + H+ + Carboxybiotin-carboxyl-carrier protein | cytosol | 6.3.4.14 | - | -
Acetyl-CoA:heparan-alpha-D-glucosaminide N-acetyltransferase | Acetyl-CoA + Heparan sulfate alpha-D-glucosaminide <-> CoA + Heparan sulfate N-acetyl-alpha-D-glucosaminide | cytosol | 2.3.1.78 | - | -
D-glucose O-acetyltransferase | Acetyl-CoA + D-Glucose -> CoA + 6-Acetyl-D-glucose | cytosol | 2.3.1.79 | - | -
Spermidine acetyltransferase (N8) | Acetyl-CoA + Spermidine -> CoA + H+ + N8-Acetylspermidine | cytosol | 2.3.1.57 | - | -
Spermidine acetyltransferase (spermine) | 2 Acetyl-CoA + Spermine -> 2 CoA + 2 H+ + N1,N12-Diacetylspermine | cytosol | 2.3.1.57 | - | -
acetyl-CoA:phosphinothricin N-acetyltransferase | Acetyl-CoA + Phosphinothricin <-> CoA + N-Acetylphinothricin | cytosol | 2.3.1.183 | - | -
10-Formyltetrahydrofolate:L-glutamate ligase (ADP-forming) | ATP + L-Glutamate + 10-Formyltetrahydrofolate -> ADP + Phosphate + H+ + 10-Formyl-THF-L-glutamate | cytosol | 6.3.2.12, 6.3.2.17 | - | -
10-Formyltetrahydrofolyl L-glutamate:L-glutamate gamma-ligase | ATP + L-Glutamate + 10-Formyl-THF-L-glutamate -> ADP + Phosphate + H+ + 10-Formyl-THF-polyglutamate | cytosol | 6.3.2.17 | - | -
4-Hydroxy-L-glutamate:2-oxoglutarate aminotransferase | 2-Oxoglutarate + 4-Hydroxy-L-glutamate <-> L-Glutamate + 4-Hydroxy-2-oxoglutarate | cytosol | 2.6.1.23, 2.6.1.1 | - | -
D-Lysine:2-oxoglutarate aminotransferase | 2-Oxoglutarate + D-Lysine <-> L-Glutamate + 2-Oxo-6-aminocaproate | cytosol | 2.6.1.21 | - | -
Oxalosuccinate:NADP+ oxidoreductase (decarboxylating) | NADPH + CO2 + 2-Oxoglutarate -> NADP + 2 H+ + Oxalosuccinate | cytosol | 1.1.1.42 | - | -
2-oxoglutarate synthase (rev) | CO2 + H+ + Succinyl-CoA + Reducedferredoxin <-> CoA + 2-Oxoglutarate + Oxidizedferredoxin | cytosol | 1.2.7.3 | - | -
rxn11732 | NADH + 2-Oxoglutarate + H+ -> NAD + 2-Hydroxyglutarate | cytosol | 1.1.1.95 | - | -
Reduced ferredoxin:H+ oxidoreductase | 2 Oxidizedferredoxin + H2 -> 2 H+ + 2 Reducedferredoxin | cytosol | 1.12.7.2 | - | -
Ferredoxin:NADP+ oxidoreductase | NADP + H+ + Reducedferredoxin <-> NADPH + Oxidizedferredoxin | cytosol | 1.18.1.2 | - | -
Ferredoxin:NAD oxidoreductase | NADH + Oxidizedferredoxin -> NAD + H+ + Reducedferredoxin | cytosol | 1.18.1.3 | - | -
3-(indol-3-yl)pyruvate:ferredoxin oxidoreductase | CO2 + H+ + S-2-(Indol-3-yl)acetyl-CoA + Reducedferredoxin -> CoA + Indolepyruvate + Oxidizedferredoxin | cytosol | 1.2.7.8 | - | -
Phosphoenolpyruvate:protein-L-histidine N-pros-phosphotransferase | Pyruvate + H+ + Protein N-pros-phosphohistidine -> Phosphoenolpyruvate + Protein histidine | cytosol | 2.7.3.9 | - | -
CTP:pyruvate O2-phosphotransferase | Phosphoenolpyruvate + CDP -> Pyruvate + CTP | cytosol | 2.7.1.40 | - | -
PDH2 | CoA + Pyruvate + FMN + H+ -> CO2 + Acetyl-CoA + FMNH2 | cytosol | 1.2.7.1 | - | -
TMDSf | 5-10-Methylenetetrahydrofolate + dUMP + FMNH2 <-> FMN + Tetrahydrofolate + dTMP | cytosol | 2.1.1.45 | - | -
5,6,7,8-Tetrahydrofolate:NAD+ oxidoreductase | NAD + Tetrahydrofolate -> NADH + 3 H+ + Folate | cytosol | 1.5.1.3 | - | -
5,6,7,8-Tetrahydrofolate:NADP+ oxidoreductase | NADP + Tetrahydrofolate -> NADPH + 3 H+ + Folate | cytosol | 1.5.1.3 | - | -
glycine-cleavage system (lipoamide) irreversible, mitochondrial | Tetrahydrofolate + S-aminomethyldihydrolipoamide <-> NH3 + 5-10-Methylenetetrahydrofolate + Dihydrolipoamide | cytosol | 2.1.2.10 | - | -
5-Methyltetrahyfrofolate:(acceptor) oxidoreductase | 5-10-Methylenetetrahydrofolate + FADH2 <-> FAD + 5-Methyltetrahydrofolate | cytosol | 1.5.1.20, 1.7.99.5 | - | -
Dihydrolipoamide:NAD+ oxidoreductase | NAD + Dihydrolipoamide <-> NADH + H+ + Lipoamide | cytosol | 1.8.1.4 | - | -
glycine-cleavage complex (lipoamide), mitochondrial | Glycine + H+ + Lipoamide <-> CO2 + S-aminomethyldihydrolipoamide | cytosol | 1.4.4.2 | - | -
4-oxalcitromalate aldolase | 4-oxalcitromalate <-> Pyruvate + Oxaloacetate | cytosol | 4.1.3.17 | - | -
rxn90004 | Pyruvate + dCTP <-> Phosphoenolpyruvate + dCDP | cytosol | 2.7.1.40 | - | -
UTP:pyruvate O2-phosphotransferase | UDP + Phosphoenolpyruvate -> Pyruvate + UTP | cytosol | 2.7.1.40 | - | -
rxn90005 | Pyruvate + TTP <-> Phosphoenolpyruvate + dTDP | cytosol | 2.7.1.40 | - | -
ITP:pyruvate O2-phosphotransferase | Phosphoenolpyruvate + IDP -> Pyruvate + ITP | cytosol | 2.7.1.40 | - | -
ITP:D-fructose-6-phosphate 1-phosphotransferase | ITP + D-fructose-6-phosphate -> IDP + D-fructose-1,6-bisphosphate | cytosol | 2.7.1.11 | - | -
adentylate kinase (ITP) | AMP + ITP <-> ADP + IDP | cytosol | 2.7.4.3 | - | -
ITP:Sedoheptulose 7-phosphate 1-phosphotransferase | ITP + Sedoheptulose7-phosphate -> IDP + Sedoheptulose 1,7-bisphosphate | cytosol | 2.7.1.11 | - | -
UTP:D-fructose-6-phosphate 1-phosphotransferase | UTP + D-fructose-6-phosphate -> UDP + D-fructose-1,6-bisphosphate | cytosol | 2.7.1.11 | - | -
UTP:Sedoheptulose 7-phosphate 1-phosphotransferase | UTP + Sedoheptulose7-phosphate -> UDP + Sedoheptulose 1,7-bisphosphate | cytosol | 2.7.1.11 | - | -
UDP-N-acetylglucosamine diphosphorylase | UTP + N-Acetyl-D-glucosamine1-phosphate <-> PPi + UDP-N-acetyl-D-galactosamine | cytosol | 2.7.7.23 | - | -
UDP-N-acetyl-D-galactosamine pyrophosphohydrolase (periplasm) | H2O + UDP-N-acetyl-D-galactosamine -> UMP + N-Acetyl-D-galactosamine 1-phosphate | cytosol | 3.6.1.45 | - | -
UDPMurAc(oyl-L-Ala-D-gamma-Glu-L-Lys-D-Ala-D-Ala):undecaprenyl- | Undecaprenylphosphate + UDP-N-acetylmuramoyl-L-alanyl-D-glutamyl-L-lysyl-D-alanyl-D-alanine <-> UMP + N-acetylmuramoyl-L-alanyl-D-glutamyl-L-lysyl-D-alanyl-D-alanine-diphosphoundecaprenol | cytosol | 2.7.8.13 | - | -
UDP-N-acetylglucosamine-N-acetylmuramyl-(pentapeptide)pyrophosphoryl-undecaprenol N-acetylglucosamine transferase | UDP-N-acetylglucosamine + N-acetylmuramoyl-L-alanyl-D-glutamyl-L-lysyl-D-alanyl-D-alanine-diphosphoundecaprenol <-> UDP + Undecaprenyl-diphospho-N-acetylmuramoyl-(N-acetylglucosamine)-L-alanyl-D-glutamyl-L-lysyl-D-alanyl-D-alanine | cytosol | 2.4.1.227 | - | -
Undecaprenyl-diphospho-N-acetylmuramoyl-(N-acetylglucosamine)- | ATP + NH3 + Undecaprenyl-diphospho-N-acetylmuramoyl-(N-acetylglucosamine)-L-alanyl-D-glutamyl-L-lysyl-D-alanyl-D-alanine -> ADP + Phosphate + H+ + Undecaprenyl-diphospho-N-acetylmuramoyl-(N-acetylglucosamine)-L-alanyl-D-glutaminyl-L-lysyl-D-alanyl-D-alanine | cytosol | 6.3.1.2 | - | -
N-acetyl-D-galactosamine 1-phosphatase (periplasm) | H2O + N-Acetyl-D-galactosamine 1-phosphate -> Phosphate + H+ + N-Acetyl-D-chondrosamine | cytosol | 3.1.3.10 | - | -
L-aspartate:NAD+ oxidoreductase (deaminating) | NADH + NH3 + Oxaloacetate + H+ -> H2O + NAD + L-Aspartate | cytosol | 1.4.1.21 | - | -
L-aspartate:NADP+ oxidoreductase (deaminating) | NADPH + NH3 + Oxaloacetate + H+ -> H2O + NADP + L-Aspartate | cytosol | 1.4.1.21 | - | -
CTP:D-fructose-6-phosphate 1-phosphotransferase | CTP + D-fructose-6-phosphate -> CDP + D-fructose-1,6-bisphosphate | cytosol | 2.7.1.11 | - | -
CTP:Sedoheptulose 7-phosphate 1-phosphotransferase | CTP + Sedoheptulose7-phosphate -> CDP + Sedoheptulose 1,7-bisphosphate | cytosol | 2.7.1.11 | - | -
CTP:N-acylneuraminate cytidylyltransferase | CTP + N-Acylneuraminate -> PPi + CMP-N-acylneuraminate | cytosol | 2.7.7.43 | - | -
CDP-diacylglycerol synthetase (n-C12:0) | CTP + 1,2-didodecanoyl-sn-glycerol 3-phosphate <-> PPi + CDP-1,2-didodecanoylglycerol | cytosol | 2.7.7.41 | - | -
Phosphatidylglycerol synthase (n-C12:0) | Glycerol-3-phosphate + CDP-1,2-didodecanoylglycerol <-> CMP + Phosphatidylglycerophosphate didodecanoyl | cytosol | 2.7.8.5 | - | -
Phosphatidylserine syntase (n-C12:0) | L-Serine + CDP-1,2-didodecanoylglycerol -> CMP + H+ + phosphatidylserine didodecanoyl | cytosol | 2.7.8.8 | - | -
Phosphatidylserine decarboxylase (n-C12:0) | 2 H+ + phosphatidylserine didodecanoyl <-> CO2 + phosphatidylethanolamine didodecanoyl | cytosol | 4.1.1.65 | - | -
CDP-diacylglycerol synthetase (n-C14:0) | CTP + 1,2-ditetradecanoyl-sn-glycerol 3-phosphate <-> PPi + CDP-1,2-ditetradecanoylglycerol | cytosol | 2.7.7.41 | - | -
Phosphatidylglycerol synthase (n-C14:0) | Glycerol-3-phosphate + CDP-1,2-ditetradecanoylglycerol <-> CMP + Phosphatidylglycerophosphate ditetradecanoyl | cytosol | 2.7.8.5 | - | -
Phosphatidylserine syntase (n-C14:0) | L-Serine + CDP-1,2-ditetradecanoylglycerol -> CMP + H+ + phosphatidylserine ditetradecanoyl | cytosol | 2.7.8.8 | - | -
Phosphatidylserine decarboxylase (n-C14:0) | 2 H+ + phosphatidylserine ditetradecanoyl <-> CO2 + phosphatidylethanolamine ditetradecanoyl | cytosol | 4.1.1.65 | - | -
CDP-diacylglycerol synthetase (n-C14:1) | CTP + 1,2-ditetradec-7-enoyl-sn-glycerol 3-phosphate <-> PPi + CDP-1,2-ditetradec-7-enoylglycerol | cytosol | 2.7.7.41 | - | -
Phosphatidylglycerol synthase (n-C14:1) | Glycerol-3-phosphate + CDP-1,2-ditetradec-7-enoylglycerol <-> CMP + Phosphatidylglycerophosphate ditetradec-7-enoyl | cytosol | 2.7.8.5 | - | -
Phosphatidylserine syntase (n-C14:1) | L-Serine + CDP-1,2-ditetradec-7-enoylglycerol -> CMP + H+ + phosphatidylserine ditetradec-7-enoyl | cytosol | 2.7.8.8 | - | -
Phosphatidylserine decarboxylase (n-C14:1) | 2 H+ + phosphatidylserine ditetradec-7-enoyl <-> CO2 + phosphatidylethanolamine ditetradec-7-enoyl | cytosol | 4.1.1.65 | - | -
CDP-diacylglycerol synthetase (n-C16:0) | CTP + 1,2-dihexadecanoyl-sn-glycerol 3-phosphate <-> PPi + CDP-1,2-dihexadecanoylglycerol | cytosol | 2.7.7.41 | - | -
Phosphatidylglycerol synthase (n-C16:0) | Glycerol-3-phosphate + CDP-1,2-dihexadecanoylglycerol -> CMP + Phosphatidylglycerophosphate dihexadecanoyl | cytosol | 2.7.8.5 | - | -
Phosphatidylserine syntase (n-C16:0) | L-Serine + CDP-1,2-dihexadecanoylglycerol -> CMP + H+ + phosphatidylserine dihexadecanoyl | cytosol | 2.7.8.8 | - | -
Phosphatidylserine decarboxylase (n-C16:0) | 2 H+ + phosphatidylserine dihexadecanoyl <-> CO2 + phosphatidylethanolamine dihexadecanoyl | cytosol | 4.1.1.65 | - | -
CDP-diacylglycerol synthetase (n-C16:1) | CTP + 1,2-dihexadec-9-enoyl-sn-glycerol 3-phosphate <-> PPi + CDP-1,2-dihexadec-9-enoylglycerol | cytosol | 2.7.7.41 | - | -
Phosphatidylglycerol synthase (n-C16:1) | Glycerol-3-phosphate + CDP-1,2-dihexadec-9-enoylglycerol <-> CMP + Phosphatidylglycerophosphate dihexadec-9-enoyl | cytosol | 2.7.8.5 | - | -
Phosphatidylserine syntase (n-C16:1) | L-Serine + CDP-1,2-dihexadec-9-enoylglycerol -> CMP + H+ + phosphatidylserine dihexadec-9-enoyl | cytosol | 2.7.8.8 | - | -
Phosphatidylserine decarboxylase (n-C16:1) | 2 H+ + phosphatidylserine dihexadec-9-enoyl <-> CO2 + phosphatidylethanolamine dihexadec-9enoyl | cytosol | 4.1.1.65 | - | -
cyclopropane fatty acid synthase (Phosphatidylethanolamine, n-C16:0) | 2 S-Adenosyl-L-methionine + phosphatidylethanolamine dihexadec-9enoyl -> 2 S-Adenosyl-homocysteine + 3 H+ + cyclopropane phosphatidylethanolamine dihexadec-9,10-cyclo-anoyl | cytosol | 2.1.1.79 | - | -
CDP-diacylglycerol synthetase (n-C18:0) | CTP + 1,2-dioctadecanoyl-sn-glycerol 3-phosphate <-> PPi + CDP-1,2-dioctadecanoylglycerol | cytosol | 2.7.7.41 | - | -
Phosphatidylglycerol synthase (n-C18:0) | Glycerol-3-phosphate + CDP-1,2-dioctadecanoylglycerol <-> CMP + Phosphatidylglycerophosphate dioctadecanoyl | cytosol | 2.7.8.5 | - | -
Phosphatidylserine syntase (n-C18:0) | L-Serine + CDP-1,2-dioctadecanoylglycerol -> CMP + H+ + phosphatidylserine dioctadecanoyl | cytosol | 2.7.8.8 | - | -
Phosphatidylserine decarboxylase (n-C18:0) | 2 H+ + phosphatidylserine dioctadecanoyl <-> CO2 + phosphatidylethanolamine dioctadecanoyl | cytosol | 4.1.1.65 | - | -
CDP-diacylglycerol synthetase (n-C18:1) | CTP + 1,2-dioctadec-11-enoyl-sn-glycerol 3-phosphate <-> PPi + CDP-1,2-dioctadec-11-enoylglycerol | cytosol | 2.7.7.41 | - | -
Phosphatidylglycerol synthase (n-C18:1) | Glycerol-3-phosphate + CDP-1,2-dioctadec-11-enoylglycerol <-> CMP + Phosphatidylglycerophosphate dioctadec-11-enoyl | cytosol | 2.7.8.5 | - | -
Phosphatidylserine syntase (n-C18:1) | L-Serine + CDP-1,2-dioctadec-11-enoylglycerol -> CMP + H+ + phosphatidylserine dioctadec-11-enoyl | cytosol | 2.7.8.8 | - | -
Phosphatidylserine decarboxylase (n-C18:1) | 2 H+ + phosphatidylserine dioctadec-11-enoyl <-> CO2 + phosphatidylethanolamine dioctadec-11-enoyl | cytosol | 4.1.1.65 | - | -
cyclopropane fatty acid synthase (Phosphatidylethanolamine, n-C18:0) | 2 S-Adenosyl-L-methionine + phosphatidylethanolamine dioctadec-11-enoyl -> 2 S-Adenosyl-homocysteine + 3 H+ + cyclopropane phosphatidylethanolamine dioctadec-11,12-cyclo-anoyl | cytosol | 2.1.1.79 | - | -
ribonucleoside-triphosphate reductase (CTP) (flavodoxin) | CTP + flavodoxin (reduced) <-> H2O + dCTP + flavodoxin (oxidized) | cytosol | - | - | -
flavodoxin reductase (NADPH) | NADPH + H+ + flavodoxin (oxidized) <-> NADP + flavodoxin (reduced) | cytosol | 1.18.1.2 | - | -
ribonucleoside-triphosphate reductase (ATP) (flavodoxin) | ATP + flavodoxin (reduced) <-> H2O + dATP + flavodoxin (oxidized) | cytosol | - | - | -
rxn90003 | H+ + dATP + 3-Phosphoglycerate <-> dADP + 1,3-Bisphospho-D-glycerate | cytosol | 2.7.2.3 | - | -
3-Phospho-D-glyceroyl phosphate phosphohydrolase | H2O + 1,3-Bisphospho-D-glycerate -> Phosphate + 2 H+ + 3-Phosphoglycerate | cytosol | 3.6.1.7 | - | -
rxn90002 | H+ + 3-Phosphoglycerate + dGTP <-> 1,3-Bisphospho-D-glycerate + dGDP | cytosol | 2.7.2.3 | - | -
mevalonate kinase (ctp) | CTP + Mevalonic acid -> CDP + 5-phosphomevalonate | cytosol | 2.7.1.36 | - | -
phosphopantothenate-cysteine ligase | CTP + L-Cysteine + 4-phosphopantothenate -> Phosphate + H+ + CDP + (R)-4'-Phosphopantothenoyl-L-cysteine | cytosol | 6.3.2.5 | - | -
isoheptadecanoyl-phosphatidate cytidylyltransferase | CTP + 1,2-diisoheptadecanoyl-sn-glycerol 3-phosphate <-> PPi + CDP-1,2-diisoheptadecanoylglycerol | cytosol | 2.7.7.41 | - | -
isoheptadecanoyl-CDPdiacylglycerol-serine O-phosphatidyltransferase | L-Serine + CDP-1,2-diisoheptadecanoylglycerol -> CMP + H+ + Diisoheptadecanoylphosphatidylserine | cytosol | 2.7.8.8 | - | -
isoheptadecanoyl-CDPdiacylglycerol:sn-glycerol-3-phosphate 3-phosphatidyltransferase | Glycerol-3-phosphate + CDP-1,2-diisoheptadecanoylglycerol -> CMP + Diisoheptadecanoylphosphatidylglycerophosphate | cytosol | 2.7.8.5 | - | -
anteisoheptadecanoyl-phosphatidate cytidylyltransferase | CTP + 1,2-dianteisoheptadecanoyl-sn-glycerol 3-phosphate <-> PPi + CDP-1,2-dianteisoheptadecanoylglycerol | cytosol | 2.7.7.41 | - | -
anteisoheptadecanoyl-CDPdiacylglycerol-serine O-phosphatidyltransferase | L-Serine + CDP-1,2-dianteisoheptadecanoylglycerol -> CMP + H+ + Dianteisoheptadecanoylphosphatidylserine | cytosol | 2.7.8.8 | - | -
anteisoheptadecanoyl-CDPdiacylglycerol:sn-glycerol-3-phosphate 3-phosphatidyltransferase | Glycerol-3-phosphate + CDP-1,2-dianteisoheptadecanoylglycerol -> CMP + Dianteisoheptadecanoylphosphatidylglycerophosphate | cytosol | 2.7.8.5 | - | -
isotetradecanoyl-phosphatidate cytidylyltransferase | CTP + 1,2-diisotetradecanoyl-sn-glycerol 3-phosphate <-> PPi + CDP-1,2-diisotetradecanoylglycerol | cytosol | 2.7.7.41 | - | -
isotetradecanoyl-CDPdiacylglycerol-serine O-phosphatidyltransferase | L-Serine + CDP-1,2-diisotetradecanoylglycerol -> CMP + H+ + Diisotetradecanoylphosphatidylserine | cytosol | 2.7.8.8 | - | -
isotetradecanoyl-CDPdiacylglycerol:sn-glycerol-3-phosphate 3-phosphatidyltransferase | Glycerol-3-phosphate + CDP-1,2-diisotetradecanoylglycerol -> CMP + Diisotetradecanoylphosphatidylglycerophosphate | cytosol | 2.7.8.5 | - | -
isopentadecanoyl-phosphatidate cytidylyltransferase | CTP + 1,2-diisopentadecanoyl-sn-glycerol 3-phosphate <-> PPi + CDP-1,2-diisopentadecanoylglycerol | cytosol | 2.7.7.41 | - | -
isopentadecanoyl-CDPdiacylglycerol-serine O-phosphatidyltransferase | L-Serine + CDP-1,2-diisopentadecanoylglycerol -> CMP + H+ + Diisopentadecanoylphosphatidylserine | cytosol | 2.7.8.8 | - | -
isopentadecanoyl-CDPdiacylglycerol:sn-glycerol-3-phosphate 3-phosphatidyltransferase | Glycerol-3-phosphate + CDP-1,2-diisopentadecanoylglycerol -> CMP + Diisopentadecanoylphosphatidylglycerophosphate | cytosol | 2.7.8.5 | - | -
anteisopentadecanoyl-phosphatidate cytidylyltransferase | CTP + 1,2-dianteisopentadecanoyl-sn-glycerol 3-phosphate <-> PPi + CDP-1,2-dianteisopentadecanoylglycerol | cytosol | 2.7.7.41 | - | -
anteisopentadecanoyl-CDPdiacylglycerol-serine O-phosphatidyltransferase | L-Serine + CDP-1,2-dianteisopentadecanoylglycerol -> CMP + H+ + Dianteisopentadecanoylphosphatidylserine | cytosol | 2.7.8.8 | - | -
anteisopentadecanoyl-CDPdiacylglycerol:sn-glycerol-3-phosphate 3-phosphatidyltransferase | Glycerol-3-phosphate + CDP-1,2-dianteisopentadecanoylglycerol -> CMP + Dianteisopentadecanoylphosphatidylglycerophosphate | cytosol | 2.7.8.5 | - | -
isohexadecanoyl-phosphatidate cytidylyltransferase | CTP + 1,2-diisohexadecanoyl-sn-glycerol 3-phosphate <-> PPi + CDP-1,2-diisohexadecanoylglycerol | cytosol | 2.7.7.41 | - | -
isohexadecanoyl-CDPdiacylglycerol-serine O-phosphatidyltransferase | L-Serine + CDP-1,2-diisohexadecanoylglycerol -> CMP + H+ + Diisohexadecanoylphosphatidylserine | cytosol | 2.7.8.8 | - | -
isohexadecanoyl-CDPdiacylglycerol:sn-glycerol-3-phosphate 3-phosphatidyltransferase | Glycerol-3-phosphate + CDP-1,2-diisohexadecanoylglycerol -> CMP + Diisohexadecanoylphosphatidylglycerophosphate | cytosol | 2.7.8.5 | - | -
Acetamide amidohydrolase | H2O + Acetamide -> NH3 + Acetate | cytosol | 3.5.1.4 | - | -
D-Mannose-6-phosphate ketol-isomerase | D-mannose-6-phosphate <-> D-fructose-6-phosphate | cytosol | 5.3.1.8 | - | -
Pyrophosphate:D-fructose-6-phosphate 1-phosphotransferase | PPi + D-fructose-6-phosphate -> Phosphate + H+ + D-fructose-1,6-bisphosphate | cytosol | 2.7.1.90 | - | -
D-Glucose-6-phosphate ketol-isomerase | D-glucose-6-phosphate <-> D-fructose-6-phosphate | cytosol | 5.3.1.9 | - | -
trans-1,2-dihydrobenzene-1,2-diol:NADP+ oxidoreductase | NADP + trans-1,2-Dihydrobenzene-1,2-diol -> NADPH + H+ + Catechol | cytosol | 1.3.1.20 | - | -
Glycerophosphodiester glycerophosphohydrolase | H2O + Glycerophosphodiester -> Alcohol + Glycerol-3-phosphate | cytosol | 3.1.4.46 | - | -
thiol-containing-reductant:hydroperoxide oxidoreductase | H2O + Alcohol + R-S-S-R -> 2 RSH + ROOH | cytosol | 1.11.1.15 | - | -
thiol-containing-reductant:hydroperoxide oxidoreductase | 2 RSH + ROOH <-> H2O + ROH + R-S-S-R | cytosol | 1.11.1.15 | - | -
G3POA_BS | Glycerol-3-phosphate + 0.1 Palmitoyl-CoA + 0.03 strcoa + 0.03 Myristoyl-CoA + 0.07 fa11coa + 0.17 fa12coa + 0.01 fa1coa + 0.2 fa3coa + 0.34 fa4coa + 0.05 fa6coa <-> CoA + 0.01 1ag3p_BS | cytosol | 2.3.1.15 | - | -
glycerol-3-phosphate O-acyltransferase | Glycerol-3-phosphate + 0.1 Palmitoyl-CoA + 0.03 strcoa + 0.03 Myristoyl-CoA + 0.07 Iso-C17:0 CoA + 0.17 Anteiso-C17:0 CoA + 0.01 Iso-C14:0 CoA + 0.2 Iso-C15:0 CoA + 0.34 Anteiso-C15:0 CoA + 0.05 Iso-C16:0 CoA <-> CoA + 0.01 1ag3p_BS | cytosol | 2.3.1.15 | - | -
glycerol-3-phosphate acyltransferase (C12:0) | Glycerol-3-phosphate + Dodecanoyl-ACP -> ACP + 1-dodecanoyl-sn-glycerol 3-phosphate | cytosol | 2.3.1.15 | - | -
tetradecanoyl-ACP:[acyl-carrier-protein] transferase | CoA + Myristoyl-ACP <-> Myristoyl-CoA + ACP | cytosol | 2.3.1.1 | - | -
myristoyl-glycerol-3-phosphate O-acyltransferase | Glycerol-3-phosphate + Myristoyl-CoA -> CoA + 1-tetradecanoyl-sn-glycerol 3-phosphate | cytosol | 2.3.1.15 | - | -
1-tetradecanoyl-sn-glycerol 3-phosphate O-acyltransferase (n-C14:0) | Myristoyl-ACP + 1-tetradecanoyl-sn-glycerol 3-phosphate -> ACP + 1,2-ditetradecanoyl-sn-glycerol 3-phosphate | cytosol | 2.3.1.51 | - | -
1-tetradec-7-enoyl-sn-glycerol 3-phosphate O-acyltransferase (n-C14:1) | Tetradecenoyl-ACP + 1-tetradec-7-enoyl-sn-glycerol 3-phosphate <-> ACP + 1,2-ditetradec-7-enoyl-sn-glycerol 3-phosphate | cytosol | 2.3.1.51 | - | -
1-octadec-7-enoyl-sn-glycerol 3-phosphate O-acyltransferase (n-C18:1) | Octadecenoyl-ACP + 1-octadec-11-enoyl-sn-glycerol 3-phosphate <-> ACP + 1,2-dioctadec-11-enoyl-sn-glycerol 3-phosphate | cytosol | 2.3.1.51 | - | -
glycerol-3-phosphate acyltransferase (C14:1) | Glycerol-3-phosphate + Tetradecenoyl-ACP <-> ACP + 1-tetradec-7-enoyl-sn-glycerol 3-phosphate | cytosol | 2.3.1.15 | - | -
glycerol-3-phosphate acyltransferase (C18:1) | Glycerol-3-phosphate + Octadecenoyl-ACP <-> ACP + 1-octadec-11-enoyl-sn-glycerol 3-phosphate | cytosol | 2.3.1.15 | - | -
Lysophospholipase L1 (2-acylglycerophosphotidate, n-C18:1) (periplasm) | H2O + 1-octadec-11-enoyl-sn-glycerol 3-phosphate -> H+ + Glycerol-3-phosphate + octadecenoate | cytosol | 3.1.1.5 | - | -
glycerol-3-phosphate acyltransferase (C14:0) | Glycerol-3-phosphate + Myristoyl-ACP -> ACP + 1-tetradecanoyl-sn-glycerol 3-phosphate | cytosol | 2.3.1.15 | - | -
Lysophospholipase L1 (2-acylglycerophosphotidate, n-C14:0) (periplasm) | H2O + 1-tetradecanoyl-sn-glycerol 3-phosphate -> H+ + Glycerol-3-phosphate + Myristic acid | cytosol | 3.1.1.5 | - | -
glycerol-3-phosphate acyltransferase (C16:0) | Glycerol-3-phosphate + Palmitoyl-ACP -> ACP + 1-hexadecanoyl-sn-glycerol 3-phosphate | cytosol | 2.3.1.15 | - | -
1-hexadecanoyl-sn-glycerol 3-phosphate O-acyltransferase (n-C16:0) | Palmitoyl-ACP + 1-hexadecanoyl-sn-glycerol 3-phosphate -> ACP + 1,2-dihexadecanoyl-sn-glycerol 3-phosphate | cytosol | 2.3.1.51 | - | -
Lysophospholipase L1 (2-acylglycerophosphotidate, n-C16:0) (periplasm) | H2O + 1-hexadecanoyl-sn-glycerol 3-phosphate -> H+ + Glycerol-3-phosphate + Palmitate | cytosol | 3.1.1.5 | - | -
glycerol-3-phosphate acyltransferase (C16:1) | Glycerol-3-phosphate + Hexadecenoyl-ACP -> ACP + 1-hexadec-9-enoyl-sn-glycerol 3-phosphate | cytosol | 2.3.1.15 | - | -
1-hexadec-7-enoyl-sn-glycerol 3-phosphate O-acyltransferase (n-C16:1) | Hexadecenoyl-ACP + 1-hexadec-9-enoyl-sn-glycerol 3-phosphate -> ACP + 1,2-dihexadec-9-enoyl-sn-glycerol 3-phosphate | cytosol | 2.3.1.51 | - | -
Lysophospholipase L1 (2-acylglycerophosphotidate, n-C16:1) (periplasm) | H2O + 1-hexadec-9-enoyl-sn-glycerol 3-phosphate -> H+ + Glycerol-3-phosphate + hexadecenoate | cytosol | 3.1.1.5 | - | -
glycerol-3-phosphate acyltransferase (C18:0) | Glycerol-3-phosphate + Octadecanoyl-ACP -> ACP + 1-octadecanoyl-sn-glycerol 3-phosphate | cytosol | 2.3.1.15 | - | -
1-octadecanoyl-sn-glycerol 3-phosphate O-acyltransferase (n-C18:0) | Octadecanoyl-ACP + 1-octadecanoyl-sn-glycerol 3-phosphate -> ACP + 1,2-dioctadecanoyl-sn-glycerol 3-phosphate | cytosol | 2.3.1.51 | - | -
Lysophospholipase L1 (2-acylglycerophosphotidate, n-C18:0) (periplasm) | H2O + 1-octadecanoyl-sn-glycerol 3-phosphate -> H+ + Glycerol-3-phosphate + ocdca | cytosol | 3.1.1.5 | - | -
palmitoyl-glycerol-3-phosphate O-acyltransferase | Glycerol-3-phosphate + Palmitoyl-CoA -> CoA + 1-hexadecanoyl-sn-glycerol 3-phosphate | cytosol | 2.3.1.15 | - | -
palmitoyl-1-acylglycerol-3-phosphate O-acyltransferase | Palmitoyl-CoA + 1-hexadecanoyl-sn-glycerol 3-phosphate -> CoA + 1,2-dihexadecanoyl-sn-glycerol 3-phosphate | cytosol | 2.3.1.51 | - | -
isoheptadecanoyl-glycerol-3-phosphate O-acyltransferase | Glycerol-3-phosphate + fa11coa -> CoA + 1-isoheptadecanoyl-sn-glycerol 3-phosphate | cytosol | 2.3.1.15 | - | -
isoheptadecanoyl-1-acylglycerol-3-phosphate O-acyltransferase | fa11coa + 1-isoheptadecanoyl-sn-glycerol 3-phosphate -> CoA + 1,2-diisoheptadecanoyl-sn-glycerol 3-phosphate | cytosol | 2.3.1.51 | - | -
anteisoheptadecanoyl-glycerol-3-phosphate O-acyltransferase | Glycerol-3-phosphate + fa12coa -> CoA + 1-anteisoheptadecanoyl-sn-glycerol 3-phosphate | cytosol | 2.3.1.15 | - | -
anteisoheptadecanoyl-1-acylglycerol-3-phosphate O-acyltransferase | fa12coa + 1-anteisoheptadecanoyl-sn-glycerol 3-phosphate -> CoA + 1,2-dianteisoheptadecanoyl-sn-glycerol 3-phosphate | cytosol | 2.3.1.51 | - | -
isotetradecanoyl-glycerol-3-phosphate O-acyltransferase | Glycerol-3-phosphate + fa1coa -> CoA + 1-isotetradecanoyl-sn-glycerol 3-phosphate | cytosol | 2.3.1.15 | - | -
isotetradecanoyl-1-acylglycerol-3-phosphate O-acyltransferase | fa1coa + 1-isotetradecanoyl-sn-glycerol 3-phosphate -> CoA + 1,2-diisotetradecanoyl-sn-glycerol 3-phosphate | cytosol | 2.3.1.51 | - | -